Lipid IV(A) biosynthesis in Vibrio ordalii FS-238

Class: Glycolipid biosynthesis. Proteins placed by automatic annotation (unreviewed entries).

Sub-pathway: lipid IV(A) from (3R)-3-hydroxytetradecanoyl-[acyl-carrier-protein] and UDP-N-acetyl-alpha-D-glucosamine
Step 1 of 6: acyl-[acyl-carrier-protein]--UDP-N-acetylglucosamine O-acyltransferase (EC 2.3.1.129). Genes: lpxA (A1QS_04415, A0A853R3V9)
  a (3R)-hydroxyacyl-[ACP] + UDP-N-acetyl-alpha-D-glucosamine = a UDP-3-O-[(3R)-3-hydroxyacyl]-N-acetyl-alpha-D-glucosamine + holo-[ACP] [RHEA:67812]
Step 2 of 6: UDP-3-O-acyl-N-acetylglucosamine deacetylase (EC 3.5.1.108). Genes: lpxC (A1QS_06190, A0A853R4N6)
  a UDP-3-O-[(3R)-3-hydroxyacyl]-N-acetyl-alpha-D-glucosamine + H2O = a UDP-3-O-[(3R)-3-hydroxyacyl]-alpha-D-glucosamine + acetate [RHEA:67816]
Step 4 of 6: UDP-2,3-diacylglucosamine diphosphatase (EC 3.6.1.54). Genes: lpxH (A1QS_03125, A0A853R7B0)
  UDP-2-N,3-O-bis[(3R)-3-hydroxytetradecanoyl]-alpha-D-glucosamine + H2O = 2-N,3-O-bis[(3R)-3-hydroxytetradecanoyl]-alpha-D-glucosaminyl 1-phosphate + UMP + 2 H(+) [RHEA:25213]
Step 6 of 6: tetraacyldisaccharide 4'-kinase (EC 2.7.1.130). Genes: lpxK (A1QS_02980, A0A853R446)
  a lipid A disaccharide + ATP = a lipid IVA + ADP + H(+) [RHEA:67840]
